Pantothenate/CoA biosynthesis in Candidatus Ecksteinia adelgidicola

Genome GCA_020541345.1 (Gammaproteobacteria); 2 of 13 orthologous groups present.

- CoaD, Phosphopantetheine adenylyltransferase (COG0669; EC 2.7.7.3): F7X37_00377 (UDG79395.1, 163 aa)
  (R)-4'-phosphopantetheine + ATP + H(+) = 3'-dephospho-CoA + diphosphate
- CoaE, Dephospho-CoA kinase (COG0237; EC 2.7.1.24): F7X37_00355 (UDG79374.1, 200 aa)
  3'-dephospho-CoA + ATP = ADP + CoA + H(+)
Not found in this genome: PanB (COG0413), PanE (COG1893), PanD (COG0853), GadA (COG0076), PanC (COG0414), aPPS (COG1701), CoaA (COG1072), PanK (COG5146), PoK (COG1829), CoaBC (COG0452), CAB4 (COG1019)
